Cysteine and methionine metabolism in unclassified Rhodospirillales (metagenomic species pangenome msp_0695)
Subsystem of Gut microbiome atlas model msp_0695, a genome-scale metabolic model of unclassified Rhodospirillales (metagenomic species pangenome msp_0695). It holds 20 reactions.
The model file names no subsystems; reactions are grouped by the subsystem or pathway that their identifiers have in BiGG, VMH, KEGG or MetaCyc, so a group may be only a fragment of its pathway.

reaction | equation | compartment | EC | gene rule | PMID
rxn00423: serine O-acetyltransferase | Acetyl-CoA + L-Serine => CoA + O-Acetyl-L-serine | cytosol | 2.3.1.30 | - | -
rxn00649: O3-Acetyl-L-serine acetate-lyase (adding hydrogen sulfide) | H2S + O-Acetyl-L-serine => Acetate + H+ + L-Cysteine | cytosol | 2.5.1.47, 2.5.1.65, 4.2.99.8 | - | -
rxn02302: O-Acetyl-L-homoserine succinate-lyase (adding cysteine) | L-Cysteine + O-Acetyl-L-homoserine <=> Acetate + Cystathionine | cytosol | 2.5.1.49, 4.2.99.9 | - | -
rxn00566: L-Cysteine L-homocysteine-lyase (deaminating) | H2O + L-Cysteine => NH3 + Pyruvate + H2S | cytosol | 4.1.99.1, 4.4.1.1, 4.4.1.8 | - | -
rxn01735: L-Cystine Lysteine-lyase (deaminating) | H2O + L-Cystine <=> NH3 + Pyruvate + Thiocysteine | cytosol | 4.4.1.1, 4.4.1.8 | - | -
rxn00647: L-Cysteine:2-oxoglutarate aminotransferase | 2-Oxoglutarate + L-Cysteine <=> L-Glutamate + Mercaptopyruvate | cytosol | 2.6.1.3, 2.6.1.1 | - | -
rxn01757: L-Cysteate:2-oxoglutarate aminotransferase | 2-Oxoglutarate + L-Cysteate <=> L-Glutamate + 3-Sulfopyruvate | cytosol | 2.6.1.1 | - | -
rxn01906: 3-Sulfino-L-alanine:2-oxoglutarate aminotransferase | L-Glutamate + 3-Sulfinopyruvate => 2-Oxoglutarate + 3-Sulfinoalanine | cytosol | 2.6.1.1 | - | -
rxn02229: 3-Mercaptopyruvate:cyanide sulfurtransferase | Sulfite + Mercaptopyruvate => Pyruvate + H+ + H2S2O3 | cytosol | 2.8.1.2 | - | -
rxn00426: L-Serine hydro-lyase (deaminating) | L-Serine <=> H2O + Dehydroalanine | cytosol | 4.3.1.17 | - | -
rxn00693: 5-Methyltetrahydrofolate:L-homocysteine S-methyltransferase | 5-Methyltetrahydrofolate + Homocysteine => L-Methionine + Tetrahydrofolate | cytosol | 2.1.1.13, 2.1.1.14 | - | -
rxn00126: ATP:L-methione S-adenosyltransferase | H2O + ATP + L-Methionine <=> Phosphate + PPi + S-Adenosyl-L-methionine | cytosol | 2.5.1.6 | - | -
rxn06799: S-Adenosyl-L-methionine:DNA (cytosine-5-)-methyltransferase | S-Adenosyl-L-methionine + DNA cytosine => S-Adenosyl-homocysteine + H+ + DNA 5-methylcytosine | cytosol | 2.1.1.37 | - | -
rxn00143: S-Adenosyl-L-homocysteine homocysteinylribohydrolase | H2O + S-Adenosyl-homocysteine <=> Adenine + S-Ribosylhomocysteine | cytosol | 3.2.2.9 | - | -
rxn01021: Methylthioadenosine methylthioribohydrolase | H2O + 5-Methylthioadenosine <=> Adenine + 5-Methylthio-D-ribose | cytosol | 3.2.2.16, 3.2.2.9 | - | -
rxn00456: L-Methionine methanethiol-lyase (deaminating) | H2O + L-Methionine <=> NH3 + 2-Oxobutyrate + MTTL | cytosol | 4.4.1.11 | - | -
rxn01303: Acetyl-CoA:L-homoserine O-acetyltransferase | Acetyl-CoA + L-Homoserine => CoA + O-Acetyl-L-homoserine | cytosol | 2.3.1.31 | - | -
rxn01304: Succinyl-CoA:L-homoserine O-succinyltransferase | Succinyl-CoA + L-Homoserine => CoA + O-Succinyl-L-homoserine | cytosol | 2.3.1.46 | - | -
rxn01406: S-Adenosylmethioninamine:putrescine 3-aminopropyltransferase | Putrescine + S-Adenosylmethioninamine => H+ + 5-Methylthioadenosine + Spermidine | cytosol | 2.5.1.16 | - | -
rxn02061: S-Adenosylmethioninamine:putrescine 3-aminopropyltransferase | Spermidine + S-Adenosylmethioninamine => H+ + 5-Methylthioadenosine + Spermine | cytosol | 2.5.1.16, 2.5.1.22 | - | -